# Ether lipid metabolism - Oncorhynchus keta (chum salmon)
KEGG pathway oke00565
Organism: Oncorhynchus keta (chum salmon) (Eukaryotes > Animals > Fishes > other Teleostei)
Genes are placed on KEGG's reference pathway by orthology. The organism may not use every step.
Class: Metabolism > Lipid metabolism

Sulfoglycolipids biosynthesis, ceramide/1-alkyl-2-acylglycerol => sulfatide/seminolipid (module M00067, complete in this genome)
Step 1: N-Acylsphingosine => Galactosylceramide. UDP-alpha-D-galactose + N-Acylsphingosine <=> UDP + Galactosylceramide (R01500, EC 2.4.1.47). Catalysed by ceramide galactosyltransferase: 127926863, ugt8 (127927878).
Step 2: Galactosylceramide => Sulfatide. 3'-Phosphoadenylyl sulfate + Galactosylceramide <=> Adenosine 3',5'-bisphosphate + Sulfatide (R04017, EC 2.8.2.11). Catalysed by galactosylceramide sulfotransferase: 118358055, 118365560, 118384656, 118391417, 118392924.
Step 3: New starting compound: 1-Alkyl-2-acylglycerol => Galactosyl-1-alkyl-2-acylglycerol. 1-Alkyl-2-acylglycerol + UDP-alpha-D-galactose <=> Galactosyl-1-alkyl-2-acylglycerol + UDP (R10804, EC 2.4.1.47). Catalysed by ceramide galactosyltransferase: 127926863, ugt8.
Step 4: Galactosyl-1-alkyl-2-acylglycerol => Seminolipid. 3'-Phosphoadenylyl sulfate + Galactosyl-1-alkyl-2-acylglycerol <=> Adenosine 3',5'-bisphosphate + Seminolipid (R10805, EC 2.8.2.11). Catalysed by galactosylceramide sulfotransferase: 118358055, 118365560, 118384656, 118391417, 118392924.

Further reactions
- 1-(1-Alkenyl)-sn-glycero-3-phosphocholine => sn-Glycero-3-phosphocholine. 1-(1-Alkenyl)-sn-glycero-3-phosphocholine + H2O <=> Aldehyde + sn-Glycero-3-phosphocholine (R02745, EC 3.3.2.2). Catalysed by alkenylglycerophosphocholine hydrolase: 118380345, tmem86a (118396279).
- sn-Glycero-3-phosphoethanolamine => 1-(1-Alkenyl)-sn-glycero-3-phosphoethanolamine. 1-(1-Alkenyl)-sn-glycero-3-phosphoethanolamine + H2O <=> Aldehyde + sn-Glycero-3-phosphoethanolamine (R03415, EC 3.3.2.2). Catalysed by alkenylglycerophosphocholine hydrolase: 118380345, tmem86a.
- 1-(1-Alkenyl)-sn-glycero-3-phosphoethanolamine => O-1-Alk-1-enyl-2-acyl-sn-glycero-3-phosphoethanolamine. Acyl-CoA + 1-(1-Alkenyl)-sn-glycero-3-phosphoethanolamine <=> CoA + O-1-Alk-1-enyl-2-acyl-sn-glycero-3-phosphoethanolamine (R04413, EC 2.3.1.121). Catalysed by lysophospholipid acyltransferase: lpcat4 (118368951), 118392172.
- O-1-Alk-1-enyl-2-acyl-sn-glycero-3-phosphoethanolamine => 1-(1-Alkenyl)-sn-glycero-3-phosphoethanolamine. O-1-Alk-1-enyl-2-acyl-sn-glycero-3-phosphoethanolamine + H2O <=> 1-(1-Alkenyl)-sn-glycero-3-phosphoethanolamine + Carboxylate (R07379, EC 3.1.1.4). Catalysed by secretory phospholipase A2: 118364923, 118365331, 118365332, 118365507, pla2g3 (118376430), pla2g12b (118379605), 118380027, 118380392, 118389240, pla2g1b (118393124), 118393126, 118393221, proca1 (118397441), 127928837; phospholipase B1, membrane-associated: 118387146, 118398471, si:dkey-177p2.18 (118398522); cytosolic phospholipase A2: 118358888, 118368882, 118368884, 118369656, pla2g4ab (118386613), 118394538, 118400532; calcium-independent phospholipase A2: pla2g6 (127929694); HRAS-like suppressor 3: 118363257, 118381328, 118381386, 118384054, 118385098.
- 1-(1-Alkenyl)-sn-glycero-3-phosphoethanolamine => 1-(1-Alkenyl)-sn-glycerol. 1-(1-Alkenyl)-sn-glycero-3-phosphoethanolamine + H2O <=> 1-(1-Alkenyl)-sn-glycerol + Ethanolamine phosphate (R07380, EC 3.1.4.-). Catalysed by ectonucleotide pyrophosphatase/phosphodiesterase family member 6: enpp6 (118363301).
- 1-(1-Alkenyl)-sn-glycero-3-phosphoethanolamine => 1-(1-Alkenyl)-sn-glycero-3-phosphate. 1-(1-Alkenyl)-sn-glycero-3-phosphoethanolamine + H2O <=> 1-(1-Alkenyl)-sn-glycero-3-phosphate + Ethanolamine (R07388, EC 3.1.4.39). Catalysed by ectonucleotide pyrophosphatase/phosphodiesterase family member 2: 118381333, 118398155, enpp2l (118399349); lysophospholipase D: 118358933, 118384278, gdpd1 (118397064).
- O-1-Alk-1-enyl-2-acyl-sn-glycero-3-phosphoethanolamine <=> 1-Alkenyl-2-acylglycerol. O-1-Alk-1-enyl-2-acyl-sn-glycero-3-phosphoethanolamine + CMP <=> 1-Alkenyl-2-acylglycerol + CDP-ethanolamine (R07384, EC 2.7.8.1). Catalysed by ethanolaminephosphotransferase: selenoi (127909575); choline/ethanolamine phosphotransferase: 118360224, 118361206, cept1b (118388844), 118400514.
- O-1-Alk-1-enyl-2-acyl-sn-glycero-3-phosphoethanolamine => 2-Acyl-1-(1-alkenyl)-sn-glycero-3-phosphate. O-1-Alk-1-enyl-2-acyl-sn-glycero-3-phosphoethanolamine + H2O <=> 2-Acyl-1-(1-alkenyl)-sn-glycero-3-phosphate + Ethanolamine (R07385, EC 3.1.4.4). Catalysed by phospholipase D1/2: 118361692, 118377686, 118380336, 118390166, 118391232; phospholipase D3/4: 118362431, 118368363, 118385365, 118397183.
- 1-Alkyl-2-acetyl-sn-glycerol => 2-Acetyl-1-alkyl-sn-glycero-3-phosphocholine. CDP-choline + 1-Alkyl-2-acetyl-sn-glycerol <=> CMP + 2-Acetyl-1-alkyl-sn-glycero-3-phosphocholine (R04321, EC 2.7.8.2). Catalysed by diacylglycerol cholinephosphotransferase: 118378486, 118392469; choline/ethanolamine phosphotransferase: 118360224, 118361206, cept1b, 118400514.
- 2-Acetyl-1-alkyl-sn-glycero-3-phosphocholine => 1-Organyl-2-lyso-sn-glycero-3-phosphocholine. 2-Acetyl-1-alkyl-sn-glycero-3-phosphocholine + H2O <=> 1-Organyl-2-lyso-sn-glycero-3-phosphocholine + Acetate (R04452, EC 3.1.1.47). Catalysed by platelet-activating factor acetylhydrolase: 118387090, 118398454; platelet-activating factor acetylhydrolase IB subunit alpha: 118366054, 118371218, 118372750, 118396335; platelet-activating factor acetylhydrolase IB subunit beta/gamma: pafah1b3 (118367670), 118371295, 118390212, 118391276.
- 1-Organyl-2-lyso-sn-glycero-3-phosphocholine => 2-Acetyl-1-alkyl-sn-glycero-3-phosphocholine. Acetyl-CoA + 1-Organyl-2-lyso-sn-glycero-3-phosphocholine <=> CoA + 2-Acetyl-1-alkyl-sn-glycero-3-phosphocholine (R03437, EC 2.3.1.67). Catalysed by lysophosphatidylcholine acyltransferase / lyso-PAF acetyltransferase: 118379412, 118379858, 118398005, 118399534; lysophospholipid acyltransferase: lpcat4, 118392172.
- 1-Organyl-2-lyso-sn-glycero-3-phosphocholine => 1-Radyl-2-acyl-sn-glycero-3-phosphocholine. Acyl-CoA + 1-Organyl-2-lyso-sn-glycero-3-phosphocholine <=> CoA + 1-Radyl-2-acyl-sn-glycero-3-phosphocholine (R03438, EC 2.3.1.23). Catalysed by lysophosphatidylcholine acyltransferase / lyso-PAF acetyltransferase: 118379412, 118379858, 118398005, 118399534.
- 1-Radyl-2-acyl-sn-glycero-3-phosphocholine => 1-Organyl-2-lyso-sn-glycero-3-phosphocholine. 1-Radyl-2-acyl-sn-glycero-3-phosphocholine + H2O <=> 1-Organyl-2-lyso-sn-glycero-3-phosphocholine + Carboxylate (R07387, EC 3.1.1.4). Catalysed by secretory phospholipase A2: 118364923, 118365331, 118365332, 118365507, pla2g3, pla2g12b, 118380027, 118380392, 118389240, pla2g1b, 118393126, 118393221, proca1, 127928837; phospholipase B1, membrane-associated: 118387146, 118398471, si:dkey-177p2.18; cytosolic phospholipase A2: 118358888, 118368882, 118368884, 118369656, pla2g4ab, 118394538, 118400532; calcium-independent phospholipase A2: pla2g6; HRAS-like suppressor 3: 118363257, 118381328, 118381386, 118384054, 118385098.
- 2-Acyl-1-alkyl-sn-glycero-3-phosphate => 1-Alkyl-2-acylglycerol. 2-Acyl-1-alkyl-sn-glycero-3-phosphate + H2O <=> 1-Alkyl-2-acylglycerol + Orthophosphate (R04162, EC 3.1.3.4). Catalysed by phospholipid phosphatase: 118358529, 118363866, 118371595, plpp3 (118371675), 118374487, 118387890, 118389979, 118391525, 118392086, 118393466, 118394847, ppap2d (127914549), 127916700, 127930094, 127932542.
- 1-Alkyl-2-acylglycerol => 1-Alkyl-2-acylglycerophosphoethanolamine. CDP-ethanolamine + 1-Alkyl-2-acylglycerol <=> CMP + 1-Alkyl-2-acylglycerophosphoethanolamine (R06364, EC 2.7.8.1). Catalysed by ethanolaminephosphotransferase: selenoi; choline/ethanolamine phosphotransferase: 118360224, 118361206, cept1b, 118400514.
- 1-Alkyl-2-acylglycerophosphoethanolamine => O-1-Alk-1-enyl-2-acyl-sn-glycero-3-phosphoethanolamine. 1-Alkyl-2-acylglycerophosphoethanolamine + 2 Ferrocytochrome b5 + Oxygen + 2 H+ <=> O-1-Alk-1-enyl-2-acyl-sn-glycero-3-phosphoethanolamine + 2 Ferricytochrome b5 + 2 H2O (R04571, EC 1.14.19.77). Catalysed by plasmanylethanolamine desaturase: peds1b (118359929), peds1a (118396642).
- 1-Alkyl-2-acylglycerol => 1-Radyl-2-acyl-sn-glycero-3-phosphocholine. 1-Alkyl-2-acylglycerol + CDP-choline <=> 1-Radyl-2-acyl-sn-glycero-3-phosphocholine + CMP (R07389, EC 2.7.8.2). Catalysed by diacylglycerol cholinephosphotransferase: 118378486, 118392469; choline/ethanolamine phosphotransferase: 118360224, 118361206, cept1b, 118400514.
- Acylglycerone phosphate => O-Alkylglycerone phosphate. Acylglycerone phosphate + Long-chain alcohol <=> O-Alkylglycerone phosphate + Long-chain acid anion (R04311, EC 2.5.1.26). Catalysed by alkyldihydroxyacetonephosphate synthase: agps (118366669), 118386447.

Modules complete in this genome
- Sulfoglycolipids biosynthesis, ceramide/1-alkyl-2-acylglycerol => sulfatide/seminolipid (M00067)
